Organism: Marinobacter lipolyticus SM19. Proteins placed by automatic annotation (unreviewed entries).

Sub-pathway: N-formimidoyl-L-glutamate from L-histidine
Step 2 of 3: urocanate hydratase (EC 4.2.1.49). Genes: hutU (MARLIPOL_03080, R8B4W6)
  4-imidazolone-5-propanoate = trans-urocanate + H2O [RHEA:13101]
Step 3 of 3: imidazolonepropionase (EC 3.5.2.7). Genes: hutI (MARLIPOL_03090, R8B4Y7)
  4-imidazolone-5-propanoate + H2O = N-formimidoyl-L-glutamate [RHEA:23660]

Sub-pathway: L-glutamate from N-formimidoyl-L-glutamate (hydrolase route)
Step 1 of 1: formimidoylglutamase (EC 3.5.3.8). Genes: hutG (MARLIPOL_03085, R8B532)
  N-formimidoyl-L-glutamate + H2O = formamide + L-glutamate [RHEA:22492]

Pathway: L-histidine degradation into L-glutamate (amino-acid degradation) in Marinobacter lipolyticus SM19.
